A0A8I6GKK3
Organism: Rattus norvegicus (translated from human by orthology)
Evidence: text mining, prediction, high-throughput screens or automatic expansion of pathway diagrams; not curated as such by hand
Identifier: A0A8I6GKK3

Text-mined or predicted regulation:
- Transcription factors without a cited paper, each regulates transcription of A0A8I6GKK3: A0A8I5ZMQ8, Ets1, Tfap2c [PAZAR, DoRothEA confidence D]; E2f4 [ARACNe-GTEx, PAZAR, DoRothEA confidence D]; Tp53 [RegNetwork, TRED, DoRothEA confidence D]